Bacterial invasion of epithelial cells - Pan troglodytes (chimpanzee)
KEGG pathway ptr05100
Organism: Pan troglodytes (chimpanzee) (Eukaryotes > Animals > Mammals > Primates)
Genes are placed on KEGG's reference pathway by orthology. The organism may not use every step.
Class: Human Diseases > Infectious disease: bacterial

Many pathogenic bacteria can invade phagocytic and non-phagocytic cells and colonize them intracellularly, then become disseminated to other cells. Invasive bacteria induce their own uptake by non-phagocytic host cells (e.g. epithelial cells) using two mechanisms referred to as zipper model and trigger model. Listeria, Staphylococcus, Streptococcus, and Yersinia are examples of bacteria that enter using the zipper model. These bacteria express proteins on their surfaces that interact with cellular receptors, initiating signalling cascades that result in close apposition of the cellular membrane around the entering bacteria. Shigella and Salmonella are the examples of bacteria entering cells using the trigger model. These bacteria use type III secretion systems to inject protein effectors that interact with the actin cytoskeleton.

Interactions and regulation (reference wiring, genes placed by orthology):
* Key: -> activation, -| inhibition, => induced expression, =| repressed expression, --- binding, -+- dissociation, ..> indirect effect, -/- lost interaction, ... state change.
* CDH1 -> CTNNB1
* CTNNB1 is linked to CTNNA1/CTNNA2/CTNNA3 and ARHGAP10 (relation type not given)
* ARHGAP10 -> ACTB group (ACTB, actin, ACTG1, 469722 [ACTB_G1])
* CBL/CBLC/CBLB ubiquitinates MET
* MET phosphorylates GAB1
* GAB1 -> PIK3R2 group (PIK3R2, PIK3R3, PIK3R1, PIK3CD, PIK3CA, PIK3CB); CRKL/CRK
* PIK3R2 group -> CDC42/745248 [CDC42]
* CDC42/745248 [CDC42] -> WASL
* WASL -> ACTR2 group (ACTR2, ACTR3, ACTR3C, ACTR3B, ARPC5, ARPC5L, ARPC4, ARPC3, ARPC1B, ARPC1A, ARPC2, 739553 [ARPC5], 129138215 [ARPC3], 744058 [ARPC3])
* ACTR2 group -> ACTB group
* CRKL/CRK -> DOCK1
* DOCK1 -> RAC1/465884 [RAC1]
* RAC1/465884 [RAC1] -> WASF1/WASF2/473870 [WASF2]
* WASF1/WASF2/473870 [WASF2] -> ACTR2 group
* SRC -> HCLS1; PTK2
* HCLS1 -> DNM1/DNM3/DNM2
* PTK2 -> BCAR1
* BCAR1 phosphorylates PXN
* PXN -> ACTB group
* FN1 -> ITGA5/ITGB1
* ITGA5/ITGB1 -> ILK
* ILK phosphorylates PXN
* ARHGEF26 -> RHOG
* RHOG -> ELMO1/ELMO2/ELMO3
* ELMO1/ELMO2/ELMO3 -> DOCK1
* RHOA -> ACTB group
* VCL -> ACTB group

Genes:
* PIK3CD (457922): phosphatidylinositol 4,5-bisphosphate 3-kinase catalytic subunit delta isoform isoform X1 [K00922; EC 2.7.1.153]
* PIK3CA (460858): phosphatidylinositol 4,5-bisphosphate 3-kinase catalytic subunit alpha isoform [K00922; EC 2.7.1.153]
* PIK3CB (471079): phosphatidylinositol 4,5-bisphosphate 3-kinase catalytic subunit beta isoform isoform X1 [K00922; EC 2.7.1.153]
* DNM1 (107976786): dynamin-1 isoform X8 [K01528; EC 3.6.5.5]
* DNM3 (457514): dynamin-3 isoform X1 [K01528; EC 3.6.5.5]
* CTNNB1 (450183): catenin beta-1 isoform X1 [K02105]
* PIK3R2 (455855): phosphatidylinositol 3-kinase regulatory subunit beta [K02649]
* PIK3R3 (456565): phosphatidylinositol 3-kinase regulatory subunit gamma isoform X2 [K02649]
* PIK3R1 (461836): phosphatidylinositol 3-kinase regulatory subunit alpha isoform X2 [K02649]
* 465884: ras-related C3 botulinum toxin substrate 1-like [K04392]
* RAC1 (741907): ras-related C3 botulinum toxin substrate 1 [K04392]
* CDC42 (456609): cell division control protein 42 homolog [K04393]
* 745248: cell division control protein 42 homolog; K04393 cell division control protein 42 [K04393]
* CRKL (107970369): crk-like protein [K04438]
* CRKL (470146): v-crk sarcoma virus CT10 oncogene homolog (avian)-like [K04438]
* CRK (747142): adapter molecule crk isoform X1 [K04438]
* RHOA (461014): transforming protein RhoA [K04513]
* CLTA (465093): clathrin light chain A isoform X1 [K04644]
* CLTB (462288): clathrin light chain B isoform X1 [K04645]
* CLTC (455168): clathrin heavy chain 1 isoform X2 [K04646]
* CLTCL1 (458648): clathrin heavy chain 2 isoform X11 [K04646]
* CBL (451690): E3 ubiquitin-protein ligase CBL isoform X1 [K04707; EC 2.3.2.27]
* CBLC (456117): E3 ubiquitin-protein ligase CBL-C isoform X1 [K04707; EC 2.3.2.27]
* CBLB (460566): E3 ubiquitin-protein ligase CBL-B isoform X1 [K04707; EC 2.3.2.27]
* MET (463671): hepatocyte growth factor receptor precursor [K05099; EC 2.7.10.1]
* CDH1 (468009): cadherin-1 isoform X1 [K05689]
* CTNNA1 (450165): catenin alpha-1 isoform X1 [K05691]
* CTNNA2 (459352): catenin alpha-2 isoform X1 [K05691]
* CTNNA3 (746091): catenin alpha-3 isoform X3 [K05691]
* ACTB (450133): actin, cytoplasmic 1 [K05692]
* 469722: LOW QUALITY PROTEIN: actin-like [K05692]
* actin (744996): K05692 actin beta/gamma 1 [K05692]
* ACTG1 (746570): actin, cytoplasmic 2 [K05692]
* VCL (450531): vinculin isoform X1 [K05700]
* SRC (458229): proto-oncogene tyrosine-protein kinase Src isoform X1 [K05704; EC 2.7.10.2]
* FN1 (459926): fibronectin isoform X18 [K05717]
* ITGB1 (450396): integrin beta-1 isoform X1 [K05719]
* PTK2 (464422): focal adhesion kinase 1 isoform X15 [K05725; EC 2.7.10.2]
* BCAR1 (454246): breast cancer anti-estrogen resistance protein 1 isoform X1 [K05726]
* WASF2 (456675): actin-binding protein WASF2 [K05748]
* 473870: WAS protein family, member 2 [K05748]
* WASF1 (462935): actin-binding protein WASF1 isoform X2 [K05753]
* ARPC5 (457574): actin-related protein 2/3 complex subunit 5 [K05754]
* ARPC5L (464728): actin related protein 2/3 complex subunit 5 like [K05754]
* 739553: actin-related protein 2/3 complex subunit 5-like protein-like; K05754 actin related protein 2/3 complex, subunit 5 [K05754]
* ARPC4 (100614809): actin-related protein 2/3 complex subunit 4 isoform X2 [K05755]
* 129138215: actin related protein 2/3 complex, subunit 3 [K05756]
* ARPC3 (737048): actin-related protein 2/3 complex subunit 3 [K05756]
* 744058: actin-related protein 2/3 complex subunit 3-like; K05756 actin related protein 2/3 complex, subunit 3 [K05756]
* ARPC1B (463568): actin-related protein 2/3 complex subunit 1B [K05757]
* ARPC1A (737235): actin-related protein 2/3 complex subunit 1A [K05757]
* ARPC2 (459938): actin-related protein 2/3 complex subunit 2 [K05758]
* PXN (452303): paxillin isoform X11 [K05760]
* HCLS1 (460623): cortactin [K06106]
* ILK (748941): integrin-linked protein kinase isoform X1 [K06272; EC 2.7.11.1]
* CAV1 (463670): caveolin-1 [K06278]
* SHC1 (457351): SHC-transforming protein 1 isoform X7 [K06279]
* ITGA5 (451958): integrin alpha-5 isoform X1 [K06484]
* RHOG (748092): rho-related GTP-binding protein RhoG [K07863]
* GAB1 (461516): GRB2-associated-binding protein 1 isoform X2 [K09593]
* ELMO1 (463354): engulfment and cell motility protein 1 isoform X2 [K12366]
* CAV2 (736452): caveolin-2 [K12958]
* CAV3 (738786): caveolin-3 [K12959]
* DOCK1 (104001055): dedicator of cytokinesis protein 1 isoform X6 [K13708]
* MAD2L2 (457953): mitotic spindle assembly checkpoint protein MAD2B isoform X3 [K13728]
* ARHGAP10 (471318): Rho GTPase-activating protein 10 [K13736]
* SEPTIN1 (454043): septin 1 [K13737]
* CD2AP (472241): CD2-associated protein isoform X1 [K13738]
* ARHGEF26 (470971): Rho guanine nucleotide exchange factor 26 [K13744]
* SEPTIN3 (458874): neuronal-specific septin-3 isoform X1 [K16938]
* SEPTIN12 (748303): septin-12 isoform X3 [K16938]
* SEPTIN9 (750158): septin-9 isoform X4 [K16938]
* SEPTIN8 (107974857): septin-8 isoform X8 [K16939]
* SEPTIN11 (461233): septin-11 isoform X2 [K16939]
* SEPTIN6 (737283): septin-6 [K16939]
* SEPTIN2 (460082): septin-2 isoform X2 [K16942]
* ACTR2 (746973): actin-related protein 2 isoform X1 [K17260]
* SHC2 (749831): LOW QUALITY PROTEIN: SHC-transforming protein 2 [K17447]
* SHC3 (450176): SHC-transforming protein 3 isoform X1 [K17448]
* SHC4 (453414): SHC-transforming protein 4 [K17449]
* ACTR3 (459563): actin-related protein 3 [K18584]
* ACTR3C (736054): actin-related protein 3C isoform X2 [K18584]
* ACTR3B (738748): actin-related protein 3B isoform X1 [K18584]
* ELMO2 (458299): engulfment and cell motility protein 2 isoform X1 [K18985]
* ELMO3 (454159): engulfment and cell motility protein 3 [K19241]
* DNM2 (455718): dynamin-2 isoform X1 [K23484; EC 3.6.5.5]
* WASL (463688): actin nucleation-promoting factor WASL [K23612]
